7-cyano-7-deazaguanine biosynthesis in Izhakiella capsodis

Class: Purine metabolism. Proteins placed by automatic annotation (unreviewed entries).

Member: 6-carboxytetrahydropterin synthase (EC 4.1.2.50). Genes: SAMN05216516_102368 (A0A1I4W8Q3)
  7,8-dihydroneopterin 3'-triphosphate + H2O = 6-carboxy-5,6,7,8-tetrahydropterin + triphosphate + acetaldehyde + 2 H(+) [RHEA:27966]
Member: 7-carboxy-7-deazaguanine synthase (EC 4.3.99.3). Genes: queE (SAMN05216516_102367, A0A1I4W8V7)
  6-carboxy-5,6,7,8-tetrahydropterin + H(+) = 7-carboxy-7-carbaguanine + NH4(+) [RHEA:27974]
Member: 7-cyano-7-deazaguanine synthase (EC 6.3.4.20). Genes: queC (SAMN05216516_10694, A0A1I4YFW8)
  7-carboxy-7-carbaguanine + NH4(+) + 2 ATP = 7-cyano-7-carbaguanine + 2 AMP + 2 diphosphate + 2 H(+) [RHEA:27982]
